SRR22360832_bin.23 (ParkinsonLab/Chicken_microbiome): L-arginine biosynthesis II (acetyl cycle)
Organism: Candidatus Scatosoma pullistercoris
5 reactions and 5 genes.

1. 2-(Nomega-L-arginino)succinate arginine-lyase (fumarate-forming) (rxn00802_c0), EC 4.3.2.1
   L-Argininosuccinate <-> Fumarate + L-Arginine  (cytosol)
   Genes: k141_14853_5040_6398

2. N2-Acetyl-L-ornithine:2-oxoglutarate aminotransferase (rxn01637_c0), EC 2.6.1.11, 2.6.1.69
   2-Oxoglutarate + N-Acetylornithine <-> L-Glutamate + 2-Acetamido-5-oxopentanoate  (cytosol)
   Genes: k141_188863_1579_413

3. Acetyl-CoA:L-glutamate N-acetyltransferase (rxn00192_c0), EC 2.3.1.1
   Acetyl-CoA + L-Glutamate -> H+ + CoA + N-Acetyl-L-glutamate  (cytosol)
   Genes: k141_14853_5037_6404

4. ATP:N-acetyl-L-glutamate 5-phosphotransferase (rxn01917_c0), EC 2.7.2.8
   ATP + N-Acetyl-L-glutamate <-> ADP + n-acetylglutamyl-phosphate  (cytosol)
   Genes: k141_188863_2507_1665

5. N-acetyl-L-glutamate-5-semialdehyde:NADP+ 5-oxidoreductase (phosphrylating) (rxn02465_c0), EC 1.2.1.38
   Phosphate + NADP + 2-Acetamido-5-oxopentanoate <-> H+ + NADPH + n-acetylglutamyl-phosphate  (cytosol)
   Genes: k141_207388_1830_931

Genes: k141_14853_5037_6404, k141_14853_5040_6398, k141_188863_1579_413, k141_188863_2507_1665, k141_207388_1830_931